Ribosome 30S subunit in Prochlorococcus marinus MIT 9313

Genome GCF_000011485.1 (Cyanobacteriota); 21 of 21 orthologous groups present.

- RpsA, Ribosomal protein S1 (COG0539): AKG35_RS06590 (WP_011130602.1, 421 aa), AKG35_RS08915 (WP_011131035.1, 367 aa)
- RpsB, Ribosomal protein S2 (COG0052): AKG35_RS03070 (WP_011129963.1, 239 aa)
- RpsC, Ribosomal protein S3 (COG0092): AKG35_RS09310 (WP_011131105.1, 242 aa)
- RpsD, Ribosomal protein S4 or related protein (COG0522): AKG35_RS01205 (WP_011129606.1, 202 aa)
- RpsE, Ribosomal protein S5 (COG0098): AKG35_RS09360 (WP_011131115.1, 209 aa)
- RpsF, Ribosomal protein S6 (COG0360): AKG35_RS12035 (WP_011131623.1, 124 aa)
- RpsG, Ribosomal protein S7 (COG0049): AKG35_RS09530 (WP_011131147.1, 156 aa)
- RpsH, Ribosomal protein S8 (COG0096): AKG35_RS09345 (WP_011131112.1, 133 aa)
- RpsI, Ribosomal protein S9 (COG0103): AKG35_RS09410 (WP_011131126.1, 135 aa)
- RpsJ, Ribosomal protein S10 (COG0051): AKG35_RS09545 (WP_011131150.1, 106 aa)
- RpsK, Ribosomal protein S11 (COG0100): AKG35_RS09385 (WP_011131121.1, 130 aa)
- RpsL, Ribosomal protein S12 (COG0048): AKG35_RS09525 (WP_011131146.1, 125 aa)
- RpsM, Ribosomal protein S13 (COG0099): AKG35_RS09380 (WP_011131120.1, 121 aa)
- RpsN, Ribosomal protein S14 (COG0199): AKG35_RS07320 (WP_011130744.1, 100 aa)
- RpsO, Ribosomal protein S15P/S13E (COG0184): AKG35_RS03380 (WP_011130024.1, 89 aa)
- RpsP, Ribosomal protein S16 (COG0228): AKG35_RS01865 (WP_011129729.1, 122 aa)
- RpsQ, Ribosomal protein S17 (COG0186): AKG35_RS09325 (WP_011131108.1, 88 aa)
- RpsR, Ribosomal protein S18 (COG0238): AKG35_RS03855 (WP_011130118.1, 73 aa)
- RpsS, Ribosomal protein S19 (COG0185): AKG35_RS12450 (WP_011131103.1, 91 aa)
- RpsT, Ribosomal protein S20 (COG0268): AKG35_RS08040 (WP_011130877.1, 100 aa)
- RpsU, Ribosomal protein S21 (COG0828): AKG35_RS12350 (WP_011130394.1, 58 aa)
